L-lysine degradation via saccharopine pathway in Aurantiacibacter spongiae

Class: Amino-acid degradation. Proteins placed by automatic annotation (unreviewed entries).

Sub-pathway: glutaryl-CoA from L-lysine
Step 6 of 6: dihydrolipoyllysine-residue succinyltransferase (EC 2.3.1.61). Genes: odhB (EG799_02985, A0A3N5CQ17)
  N(6)-[(R)-dihydrolipoyl]-L-lysyl-[protein] + succinyl-CoA = N(6)-[(R)-S(8)-succinyldihydrolipoyl]-L-lysyl-[protein] + CoA [RHEA:15213]
